Organism: Penicillium expansum. Proteins placed by automatic annotation (unreviewed entries).

Sub-pathway: acetyl-CoA from acetate
Step 1 of 2: acetate kinase (EC 2.7.2.1). Genes: PEX2_077210 (A0A0A2KEA4)
  acetate + ATP = acetyl phosphate + ADP [RHEA:11352]

Pathway: acetyl-CoA biosynthesis (metabolic intermediate biosynthesis) in Penicillium expansum.
